L-serine biosynthesis in Pseudonaja textilis

Class: Amino-acid biosynthesis. Proteins placed by automatic annotation (unreviewed entries).

Sub-pathway: L-serine from 3-phospho-D-glycerate
Step 1 of 3: phosphoglycerate dehydrogenase (EC 1.1.1.95). Genes: PHGDH (A0A670XPT8)
  (2R)-3-phosphoglycerate + NAD(+) = 3-phosphooxypyruvate + NADH + H(+) [RHEA:12641]
Step 2 of 3: phosphoserine transaminase (EC 2.6.1.52). Genes: PSAT1 (A0A670YVZ1)
  O-phospho-L-serine + 2-oxoglutarate = 3-phosphooxypyruvate + L-glutamate [RHEA:14329]
  4-(phosphooxy)-L-threonine + 2-oxoglutarate = (R)-3-hydroxy-2-oxo-4-phosphooxybutanoate + L-glutamate [RHEA:16573]
Step 3 of 3: phosphoserine phosphatase (EC 3.1.3.3). Genes: PSPH (A0A670YAV8)
  O-phospho-D-serine + H2O = D-serine + phosphate [RHEA:24873]
  O-phospho-L-serine + H2O = L-serine + phosphate [RHEA:21208]
